Coenzyme A biosynthesis in Methanobrevibacter woesei

Class: Cofactor biosynthesis. Proteins placed by automatic annotation (unreviewed entries).

Sub-pathway: CoA from (R)-pantothenate
Step 4 of 5: pantetheine-phosphate adenylyltransferase (EC 2.7.7.3). Genes: coaD (MBBWO_08570, A0A2U1S7G2)
  (R)-4'-phosphopantetheine + ATP + H(+) = 3'-dephospho-CoA + diphosphate [RHEA:19801]

Not placed at a step:
Member: aspartate 1-decarboxylase (EC 4.1.1.11); tyrosine decarboxylase (EC 4.1.1.25). Genes: gadB (MBBWO_06880, A0A2U1S6Y6)
  L-aspartate + H(+) = beta-alanine + CO2 [RHEA:19497]
  L-tyrosine + H(+) = tyramine + CO2 [RHEA:14345]
Member: 4-phosphopantoate--beta-alanine ligase (EC 6.3.2.36). Genes: MBBWO_10870 (A0A2U1S7Y9)
  (R)-4-phosphopantoate + beta-alanine + ATP = (R)-4'-phosphopantothenate + AMP + diphosphate + H(+) [RHEA:27930]
Member: pantoate kinase (EC 2.7.1.169). Genes: MBBWO_11610 (A0A2U1S852)
  (R)-pantoate + ATP = (R)-4-phosphopantoate + ADP + H(+) [RHEA:28246]
Member: GTP-dependent dephospho-CoA kinase (EC 2.7.1.237). Genes: MBBWO_10460 (A0A2U1S7Z6)
  3'-dephospho-CoA + GTP = GDP + CoA + H(+) [RHEA:61156]
Member: 2-dehydropantoate 2-reductase (EC 1.1.1.169). Genes: panE (MBBWO_11820, A0A2U1S882)
  (R)-pantoate + NAD(+) = 2-dehydropantoate + NADH + H(+) [RHEA:61292]
  (R)-pantoate + NADP(+) = 2-dehydropantoate + NADPH + H(+) [RHEA:16233]
